Organism: Hucho hucho. Proteins placed by automatic annotation (unreviewed entries).

Sub-pathway: xanthine from guanine
Step 1 of 1: guanine deaminase (EC 3.5.4.3). Genes: ENSHHUG00000006234.1 (A0A4W5K2X6), ENSHHUG00000045486.1 (A0A4W5QK61)
  guanine + H2O + H(+) = xanthine + NH4(+) [RHEA:14665]

Not placed at a step:
Other members. Genes: ENSHHUG00000006234.1 (A0A4W5JYW3)

Pathway: guanine degradation (purine metabolism) in Hucho hucho.
